One subsystem of KBase model GCF_000230955.2, a genome-scale metabolic model of Halobacterium sp. DL1: 5 reactions and 9 genes.
The model file names no subsystems; reactions are grouped by the subsystem or pathway that their identifiers have in BiGG, VMH, KEGG or MetaCyc, so a group may be only a fragment of its pathway.

reaction | equation | compartment | EC | gene rule | PMID
isocitrate glyoxylate-lyase (succinate-forming) | Isocitrate <=> Succinate + Glyoxalate | cytosol | 4.1.3.1 | aceA [HALDL1_RS13320] | -
aldehyde dehydrogenase (glyoxylate, NAD) | H2O + NAD + Glyoxalate <=> NADH + 2 H+ + Oxalate | cytosol | - | HALDL1_RS13635 and HALDL1_RS01125 and HALDL1_RS10470 and HALDL1_RS13575 and HALDL1_RS08385 | -
hydrogen-peroxide:hydrogen-peroxide oxidoreductase | 2 H2O2 => 2 H2O + O2 | cytosol | 1.11.1.21, 1.11.1.6 | katG [HALDL1_RS12830] | -
10-Formyltetrahydrofolate amidohydrolase | H2O + 10-Formyltetrahydrofolate => Formate + H+ + Tetrahydrofolate | cytosol | 3.5.1.10 | HALDL1_RS12735 | -
2-Phosphoglycolate phosphohydrolase | H2O + 2-Phosphoglycolate => Phosphate + Glycolate | cytosol | 3.1.3.18 | HALDL1_RS10445 | -

Genes: aceA, HALDL1_RS13635, HALDL1_RS01125, HALDL1_RS10470, HALDL1_RS13575, HALDL1_RS08385, katG, HALDL1_RS12735, HALDL1_RS10445

Subsystem: Glyoxylate and dicarboxylate metabolism